Coenzyme A biosynthesis in Ornithinimicrobium cerasi

Class: Cofactor biosynthesis. Proteins placed by automatic annotation (unreviewed entries).

Sub-pathway: CoA from (R)-pantothenate
Step 1 of 5: pantothenate kinase (EC 2.7.1.33). Genes: coaA (SAMN05421879_102221, A0A285VIP8)
  (R)-pantothenate + ATP = (R)-4'-phosphopantothenate + ADP + H(+) [RHEA:16373]
Step 3 of 5: phosphopantothenoylcysteine decarboxylase (EC 4.1.1.36); phosphopantothenate--cysteine ligase (CTP) (EC 6.3.2.5). Genes: coaBC (SAMN05421879_103255, A0A285VKI2)
  N-[(R)-4-phosphopantothenoyl]-L-cysteine + H(+) = (R)-4'-phosphopantetheine + CO2 [RHEA:16793]
  (R)-4'-phosphopantothenate + L-cysteine + CTP = N-[(R)-4-phosphopantothenoyl]-L-cysteine + CMP + diphosphate + H(+) [RHEA:19397]
Step 4 of 5: pantetheine-phosphate adenylyltransferase (EC 2.7.7.3). Genes: coaD (SAMN05421879_104229, A0A285VM70)
  (R)-4'-phosphopantetheine + ATP + H(+) = 3'-dephospho-CoA + diphosphate [RHEA:19801]
Step 5 of 5: dephospho-CoA kinase (EC 2.7.1.24). Genes: coaE (SAMN05421879_101398, A0A285VD96)
  3'-dephospho-CoA + ATP = ADP + CoA + H(+) [RHEA:18245]
